# Inflammatory mediator regulation of TRP channels - Piliocolobus tephrosceles (Ugandan red Colobus)
KEGG pathway pteh04750
Organism: Piliocolobus tephrosceles (Ugandan red Colobus) (Eukaryotes > Animals > Mammals > Primates)
The steps and any description are KEGG's general ones. This genome's genes are matched to them by orthology.
Class: Organismal Systems > Sensory system

The TRP channels that exhibit a unique response to temperature have been given the name thermo-TRPs. Among all thermo- TRP channels, TRPV1-4, TRPM8, and TRPA1 are expressed in subsets of nociceptive dorsal root ganglion (DRG) neuron cell bodies including their peripheral and central projections. These channels can be modulated indirectly by inflammatory mediators such as PGE2, bradykinin, ATP, NGF, and proinflammatory cytokines that are generated during tissue injury. While the noxious heat receptor TRPV1 is sensitized (that is, their excitability can be increased) by post-translational modifications upon activation of G-protein coupled receptors (GPCRs) or tyrosine kinase receptors, the receptors for inflammatory mediators, the same action appears to mainly desensitize TRPM8, the main somatic innocuous cold sensor. This aforementioned sensitization could allow the receptor to become active at body temperature, so it not only contributes toward thermal hypersensitivity but also is possibly a substrate for ongoing persistent pain.

[Interactions and regulation (reference wiring, genes placed by orthology)]
Prostaglandin E2 activates PTGER2/PTGER4.
PTGER2/PTGER4 activates GNAS/111555638 [GNAS].
GNAS/111555638 [GNAS] activates ADCY2 group (ADCY2, ADCY3, ADCY4, ADCY5, ADCY6, ADCY7, ADCY8, ADCY9).
ADCY2 group activates 3',5'-Cyclic AMP.
3',5'-Cyclic AMP activates PRKACA/PRKACB/PRKACG.
PRKACA/PRKACB/PRKACG activates TRPV1 by phosphorylation.
PRKACA/PRKACB/PRKACG indirectly activates TRPV4.
PRKACA/PRKACB/PRKACG indirectly inhibits TRPM8.
Serotonin activates HTR2A/HTR2B/HTR2C.
HTR2A/HTR2B/HTR2C activates 111543374 [GNAQ].
111543374 [GNAQ] activates PLA2G4C group (PLA2G4C, PLA2G4E, PLA2G4B, PLA2G4D, PLA2G4A, PLA2G6, 111534477 [PLA2G4], 113224231 [PLA2G4]) and PLCB3 group (PLCB3, PLCB2, PLCB4, PLCB1).
PLA2G4C group activates Arachidonate.
PLCB3 group activates D-myo-Inositol 1,4,5-trisphosphate and Diacylglycerol.
D-myo-Inositol 1,4,5-trisphosphate activates ITPR1/ITPR2/ITPR3.
Diacylglycerol activates PRKCE.
PRKCE activates PPP1CA/PPP1CC/PPP1CB and TRPV1.
PRKCE activates TRPA1 by phosphorylation.
PPP1CA/PPP1CC/PPP1CB inhibits TRPM8 by dephosphorylation.
KNG1 activates BDKRB1/BDKRB2.
BDKRB1/BDKRB2 activates 111543374 [GNAQ].
PLA2G4C group activates Arachidonate/(5Z,7E,9E,14Z,17Z)-Icosapentaenoate and Lysophospholipid.
Arachidonate/(5Z,7E,9E,14Z,17Z)-Icosapentaenoate inhibits TRPM8.
Lysophospholipid activates TRPM8.
5,6-EET/8,9-EET activates TRPV4.
F2RL1 activates 111543374 [GNAQ].
Diacylglycerol activates PRKCA group (PRKCA, PRKCB, PRKCG, PRKCD, PRKCE, PRKCH, PRKCQ).
PRKCA group activates TRPV4 by phosphorylation.
Histamine activates HRH1.
HRH1 activates 111543374 [GNAQ].
ATP activates P2RY2.
P2RY2 activates 111543374 [GNAQ].
Calcium cation activates PRKCE and TRPA1.
12(S)-HPETE activates TRPV1.
H+ activates TRPV1 and ASIC1 group (ASIC1, ASIC2, ASIC3, ASIC4, ASIC5).
Calcium cation activates TRPV1 and CALM3 group (CALM3, CALML6, CALM1, CALML4, CALM2, CALML3, CALML5, 111527468 [CALM], 111540495 [CALM], 111549204 [CALM], 111552555 [CALM], 111552915 [CALM], 111553144 [CALM], 111554058 [CALM]).
CALM3 group activates CAMK2G group (CAMK2G, CAMK2D, CAMK2B, CAMK2A).
CAMK2G group activates TRPV1 by phosphorylation.
Capsaicin activates TRPV1.
12(S)-HPETE/15(S)-HPETE/5(S)-HETE activates TRPV1.
Phorbol activates TRPV4.
IL1B activates IL1R1/IL1RAP.
IL1R1/IL1RAP indirectly activates MAP2K3/MAP2K6.
MAP2K3/MAP2K6 activates MAPK12 group (MAPK12, MAPK14, MAPK13, MAPK11, MAPK10, MAPK9, MAPK8).
MAPK12 group indirectly activates TRPV1.
Resiniferatoxin activates TRPV1.
N-Arachidonyldopamine activates TRPV1.
Anandamide activates TRPV1.
Ethanol activates TRPV1.
(-)-Menthol activates TRPM8.
Icilin activates TRPM8.
1,8-Cineole activates TRPM8.
Cinnamaldehyde activates TRPA1.
Allyl isothiocyanate activates TRPA1.
Allicin activates TRPA1.
NGF activates NTRK1.
NTRK1 activates PLCG1/PLCG2 and PIK3CA group (PIK3CA, PIK3CB, PIK3CD, PIK3R1, PIK3R3, PIK3R2).
PIK3CA group activates PRKCD.
PRKCD activates SRC.
SRC activates TRPV1 by phosphorylation.
TRPV1 indirectly activates TRPV1.
PLCG1/PLCG2 activates Diacylglycerol and D-myo-Inositol 1,4,5-trisphosphate.
PRKCE activates TRPV1 by phosphorylation.
(+)-Camphor/(-)-Camphor activates TRPV3.
2-Aminoethyl diphenylborinate activates TRPV3.
Icilin activates TRPA1.

[Genes]
ALOX12 (111521261): arachidonate 12-lipoxygenase, 12S-type [K00458; EC 1.13.11.31]
111521361: arachidonate 12-lipoxygenase, epidermal-type-like [K00458; EC 1.13.11.31]
PIK3CA (111521403): phosphatidylinositol 4,5-bisphosphate 3-kinase catalytic subunit alpha isoform [K00922; EC 2.7.1.153]
PIK3CB (111523340): phosphatidylinositol 4,5-bisphosphate 3-kinase catalytic subunit beta isoform [K00922; EC 2.7.1.153]
PIK3CD (111544647): phosphatidylinositol 4,5-bisphosphate 3-kinase catalytic subunit delta isoform isoform X1 [K00922; EC 2.7.1.153]
PLCG1 (111553217): 1-phosphatidylinositol 4,5-bisphosphate phosphodiesterase gamma-1 isoform X1 [K01116; EC 3.1.4.11]
CALM3 (111520111): calmodulin-3 isoform X2 [K02183]
111527468: calmodulin-like [K02183]
CALML6 (111533474): calmodulin-like protein 6 [K02183]
CALM1 (111538211): calmodulin-1 [K02183]
111540495: calmodulin [K02183]
CALML4 (111548339): LOW QUALITY PROTEIN: calmodulin-like protein 4 [K02183]
111549204: calmodulin-alpha-like [K02183]
CALM2 (111550424): calmodulin-2 [K02183]
111552555: calmodulin-like [K02183]
111552915: calmodulin-like [K02183]
111553144: calmodulin-alpha-like [K02183]
111554058: calmodulin-like [K02183]
CALML3 (111554863): calmodulin-like protein 3 [K02183]
CALML5 (111554874): calmodulin-like protein 5 [K02183]
NGF (111549636): beta-nerve growth factor [K02582]
PIK3R1 (111539891): phosphatidylinositol 3-kinase regulatory subunit alpha isoform X1 [K02649]
PIK3R3 (111548774): phosphatidylinositol 3-kinase regulatory subunit gamma [K02649]
PIK3R2 (111554247): phosphatidylinositol 3-kinase regulatory subunit beta [K02649]
PRKCA (111542503): protein kinase C alpha type isoform X1 [K02677; EC 2.7.11.13]
NTRK1 (111543817): high affinity nerve growth factor receptor [K03176; EC 2.7.10.1]
KNG1 (111544258): kininogen-1 isoform X1 [K03898]
BDKRB1 (111538274): B1 bradykinin receptor [K03915]
BDKRB2 (111538273): B2 bradykinin receptor [K03916]
HRH1 (111546922): histamine receptor H1 [K04149]
HTR2A (111523074): 5-hydroxytryptamine receptor 2 [K04157]
HTR2B (111527506): 5-hydroxytryptamine receptor 2 [K04157]
HTR2C (111536645): 5-hydroxytryptamine receptor 2 [K04157]
F2RL1 (111544499): coagulation factor II (thrombin) receptor-like 1 [K04234]
PTGER2 (111549502): prostaglandin E receptor 2 [K04259]
PTGER4 (111545493): prostaglandin E receptor 4 [K04261]
P2RY2 (111540875): P2Y purinoceptor 2 [K04269]
PRKACA (111523821): LOW QUALITY PROTEIN: cAMP-dependent protein kinase catalytic subunit alpha [K04345; EC 2.7.11.11]
PRKACB (111540404): cAMP-dependent protein kinase catalytic subunit beta isoform X1 [K04345; EC 2.7.11.11]
PRKACG (111543418): cAMP-dependent protein kinase catalytic subunit gamma isoform X1 [K04345; EC 2.7.11.11]
IL1R1 (111542169): interleukin-1 receptor type 1 isoform X1 [K04386]
MAP2K3 (111528301): dual specificity mitogen-activated protein kinase kinase 3 isoform X1 [K04432; EC 2.7.12.2]
MAP2K6 (111542478): dual specificity mitogen-activated protein kinase kinase 6 isoform X1 [K04433; EC 2.7.12.2]
MAPK10 (111530867): mitogen-activated protein kinase 10 isoform X1 [K04440; EC 2.7.11.24]
MAPK9 (111535725): mitogen-activated protein kinase 9 isoform X1 [K04440; EC 2.7.11.24]
MAPK8 (111554538): mitogen-activated protein kinase 8 isoform X1 [K04440; EC 2.7.11.24]
MAPK12 (111532954): mitogen-activated protein kinase 12 [K04441; EC 2.7.11.24]
MAPK14 (111542972): mitogen-activated protein kinase 14 isoform X1 [K04441; EC 2.7.11.24]
MAPK13 (111542973): mitogen-activated protein kinase 13 isoform X1 [K04441; EC 2.7.11.24]
MAPK11 (111549140): mitogen-activated protein kinase 11 isoform X1 [K04441; EC 2.7.11.24]
CAMK2G (111537843): calcium/calmodulin-dependent protein kinase type II subunit gamma isoform X1 [K04515; EC 2.7.11.17]
CAMK2D (111547908): calcium/calmodulin-dependent protein kinase type II subunit delta isoform X1 [K04515; EC 2.7.11.17]
CAMK2B (111552236): calcium/calmodulin-dependent protein kinase type II subunit beta isoform X1 [K04515; EC 2.7.11.17]
CAMK2A (111552636): calcium/calmodulin-dependent protein kinase type II subunit alpha isoform X1 [K04515; EC 2.7.11.17]
IL1B (111528224): interleukin-1 beta [K04519]
GNAS (111555637): guanine nucleotide-binding protein G(s) subunit alpha isoform X6 [K04632]
111555638: neuroendocrine secretory protein 55 [K04632]
111543374: guanine nucleotide-binding protein G(q) subunit alpha [K04634]
IL1RAP (111544285): interleukin-1 receptor accessory protein isoform X1 [K04723]
ASIC2 (111520263): acid-sensing ion channel 2 isoform X1 [K04828]
ASIC1 (111541710): acid-sensing ion channel 1 isoform X1 [K04829]
ASIC3 (111551515): acid-sensing ion channel 3 [K04830]
ASIC4 (111549014): acid-sensing ion channel 4 isoform X1 [K04831]
ASIC5 (111553354): acid-sensing ion channel 5 [K04832]
ITPR1 (111546970): inositol 1,4,5-trisphosphate receptor type 1 isoform X1 [K04958]
ITPR2 (111540617): inositol 1,4,5-trisphosphate receptor type 2 isoform X1 [K04959]
ITPR3 (111543148): inositol 1,4,5-trisphosphate receptor type 3 [K04960]
TRPV3 (111521316): transient receptor potential cation channel subfamily V member 3 [K04972]
TRPV4 (111541171): transient receptor potential cation channel subfamily V member 4 [K04973]
TRPM8 (111553749): transient receptor potential cation channel subfamily M member 8 isoform X1 [K04983]
TRPA1 (111520941): transient receptor potential cation channel subfamily A member 1 [K04984]
TRPV1 (111521354): transient receptor potential cation channel subfamily V member 1 [K05222]
IGF1 (111523785): insulin-like growth factor I isoform X1 [K05459]
SRC (111553268): proto-oncogene tyrosine-protein kinase Src [K05704; EC 2.7.10.2]
PLCB3 (111522292): 1-phosphatidylinositol 4,5-bisphosphate phosphodiesterase beta-3 [K05858; EC 3.1.4.11]
PLCB2 (111524236): 1-phosphatidylinositol 4,5-bisphosphate phosphodiesterase beta-2 isoform X1 [K05858; EC 3.1.4.11]
PLCB4 (111546451): 1-phosphatidylinositol 4,5-bisphosphate phosphodiesterase beta-4 [K05858; EC 3.1.4.11]
PLCB1 (111546452): 1-phosphatidylinositol 4,5-bisphosphate phosphodiesterase beta-1 isoform X1 [K05858; EC 3.1.4.11]
PLCG2 (111552578): 1-phosphatidylinositol 4,5-bisphosphate phosphodiesterase gamma-2 isoform X1 [K05859; EC 3.1.4.11]
PRKCD (111524359): protein kinase C delta type [K06068; EC 2.7.11.13]
PPP1CA (111522255): serine/threonine-protein phosphatase PP1-alpha catalytic subunit [K06269; EC 3.1.3.16]
PPP1CC (111536803): serine/threonine-protein phosphatase PP1-gamma catalytic subunit [K06269; EC 3.1.3.16]
PPP1CB (111546019): serine/threonine-protein phosphatase PP1-beta catalytic subunit [K06269; EC 3.1.3.16]
111538683: cytochrome P450 2C3-like isoform X1 [K07413; EC 1.14.14.1]
111538726: LOW QUALITY PROTEIN: cytochrome P450 2C3-like [K07413; EC 1.14.14.1]
CYP2J2 (111522986): cytochrome P450 2J2 [K07418; EC 1.14.14.1, 1.14.14.73, 1.14.14.74, 1.14.14.75]
ADCY2 (111546755): adenylate cyclase type 2 [K08042; EC 4.6.1.1]
ADCY3 (111554419): adenylate cyclase type 3 isoform X1 [K08043; EC 4.6.1.1]
ADCY4 (111552878): adenylate cyclase type 4 isoform X1 [K08044; EC 4.6.1.1]
ADCY5 (111544335): adenylate cyclase type 5 [K08045; EC 4.6.1.1]
ADCY6 (111542054): adenylate cyclase type 6 isoform X1 [K08046; EC 4.6.1.1]
ADCY7 (111541238): adenylate cyclase type 7 isoform X1 [K08047; EC 4.6.1.1]
ADCY8 (111549769): adenylate cyclase type 8 isoform X1 [K08048; EC 4.6.1.1]
ADCY9 (111551667): adenylate cyclase type 9 isoform X1 [K08049; EC 4.6.1.1]
PLA2G4C (111520161): cytosolic phospholipase A2 gamma [K16342; EC 3.1.1.4]
PLA2G4E (111531132): cytosolic phospholipase A2 epsilon [K16342; EC 3.1.1.4]
PLA2G4B (111531141): cytosolic phospholipase A2 beta [K16342; EC 3.1.1.4]
PLA2G4D (111531158): cytosolic phospholipase A2 delta [K16342; EC 3.1.1.4]
111534477: cytosolic phospholipase A2 zeta [K16342; EC 3.1.1.4]
PLA2G4A (111536920): cytosolic phospholipase A2 isoform X1 [K16342; EC 3.1.1.4]
113224231: cytosolic phospholipase A2 zeta [K16342; EC 3.1.1.4]
PLA2G6 (111549021): 85\/88 kDa calcium-independent phospholipase A2 isoform X1 [K16343; EC 3.1.1.4]
PRKCE (111550425): protein kinase C epsilon type [K18050; EC 2.7.11.13]
PRKCH (111555634): protein kinase C eta type isoform X1 [K18051; EC 2.7.11.13]
PRKCQ (111554842): protein kinase C theta type isoform X1 [K18052; EC 2.7.11.13]
PRKCB (111524197): protein kinase C beta type isoform X1 [K19662; EC 2.7.11.13]
PRKCG (111530493): protein kinase C gamma type isoform X1 [K19663; EC 2.7.11.13]
